MapMan bin: Protein homeostasis > ubiquitin-proteasome system > N-degron pathways > Arg/N-degron pathway > N-terminal modification > Nt-asparagine amidase (NTAN)
Species: Marchantia polymorpha
Database: MapMan bin assignment (PLAZA 5.0)
Identifier: 19.2.1.2.1.4
Parent bin: Protein homeostasis > ubiquitin-proteasome system > N-degron pathways > Arg/N-degron pathway > N-terminal modification

Genes assigned to this bin (1):
- Mapoly0087s0073
